Glycolysis in Limimonas halophila

Class: Carbohydrate degradation. Proteins placed by automatic annotation (unreviewed entries).

Sub-pathway: D-glyceraldehyde 3-phosphate and glycerone phosphate from D-glucose
Step 2 of 4: glucose-6-phosphate isomerase (EC 5.3.1.9). Genes: pgi (SAMN05216241_102464, A0A1G7P7I2)
  alpha-D-glucose 6-phosphate = beta-D-fructose 6-phosphate [RHEA:11816]
Step 4 of 4: fructose-bisphosphate aldolase (EC 4.1.2.13). Genes: SAMN05216241_101417 (A0A1G7LYE8)
  beta-D-fructose 1,6-bisphosphate = D-glyceraldehyde 3-phosphate + dihydroxyacetone phosphate [RHEA:14729]

Sub-pathway: D-glyceraldehyde 3-phosphate from glycerone phosphate
Step 1 of 1: triose-phosphate isomerase (EC 5.3.1.1). Genes: tpiA (SAMN05216241_10294, A0A1G7NCY0)
  D-glyceraldehyde 3-phosphate = dihydroxyacetone phosphate [RHEA:18585]

Sub-pathway: pyruvate from D-glyceraldehyde 3-phosphate
Step 2 of 5: phosphoglycerate kinase (EC 2.7.2.3). Genes: pgk (SAMN05216241_11342, A0A1G7UBP3)
  (2R)-3-phosphoglycerate + ATP = (2R)-3-phospho-glyceroyl phosphate + ADP [RHEA:14801]
Step 3 of 5: phosphoglycerate mutase (2,3-diphosphoglycerate-dependent) (EC 5.4.2.11); phosphoglycerate mutase (2,3-diphosphoglycerate-independent) (EC 5.4.2.12). Genes: gpmI (SAMN05216241_10997, A0A1G7TI75)
  (2R)-2-phosphoglycerate = (2R)-3-phosphoglycerate [RHEA:15901]
Step 4 of 5: phosphopyruvate hydratase (EC 4.2.1.11). Genes: eno (SAMN05216241_10298, A0A1G7NBN3)
  (2R)-2-phosphoglycerate = phosphoenolpyruvate + H2O [RHEA:10164]
